GDP-alpha-D-mannose biosynthesis in Chaetomium globosum CBS 148.51

Class: Nucleotide-sugar biosynthesis. Proteins placed by automatic annotation (unreviewed entries).

Sub-pathway: alpha-D-mannose 1-phosphate from D-fructose 6-phosphate
Step 1 of 2: mannose-6-phosphate isomerase (EC 5.3.1.8). Genes: CHGG_10062 (Q2GPP2), CHGG_06848 (Q2GYV6)
  D-mannose 6-phosphate = D-fructose 6-phosphate [RHEA:12356]
Step 2 of 2: phosphomannomutase (EC 5.4.2.8). Genes: CHGG_01513 (Q2HE41)
  alpha-D-mannose 1-phosphate = D-mannose 6-phosphate [RHEA:11140]

Sub-pathway: GDP-alpha-D-mannose from alpha-D-mannose 1-phosphate (GTP route)
Step 1 of 1: mannose-1-phosphate guanylyltransferase (EC 2.7.7.13). Genes: CHGG_09114 (Q2GSE0)
  alpha-D-mannose 1-phosphate + GTP + H(+) = GDP-alpha-D-mannose + diphosphate [RHEA:15229]
